Protein glycosylation in Fusarium circinatum

Class: Protein modification. Proteins placed by automatic annotation (unreviewed entries).

Member: UDP-N-acetylglucosamine--dolichyl-phosphate N-acetylglucosaminephosphotransferase (EC 2.7.8.15). Genes: FCIRC_353 (A0A8H6CTL7)
  a di-trans,poly-cis-dolichyl phosphate + UDP-N-acetyl-alpha-D-glucosamine = an N-acetyl-alpha-D-glucosaminyl-diphospho-di-trans,poly-cis-dolichol + UMP [RHEA:13289]
Member: dolichyldiphosphatase (EC 3.6.1.43). Genes: FCIRC_8760 (A0A8H5TFC4)
  a di-trans,poly-cis-dolichyl diphosphate + H2O = a di-trans,poly-cis-dolichyl phosphate + phosphate + H(+) [RHEA:14385]
Member: dolichyl-phosphate-mannose--protein mannosyltransferase (EC 2.4.1.109). Genes: FCIRC_12264 (A0A8H5SU90)
  a di-trans,poly-cis-dolichyl beta-D-mannosyl phosphate + L-seryl-[protein] = 3-O-(alpha-D-mannosyl)-L-seryl-[protein] + a di-trans,poly-cis-dolichyl phosphate + H(+) [RHEA:17377]
  a di-trans,poly-cis-dolichyl beta-D-mannosyl phosphate + L-threonyl-[protein] = 3-O-(alpha-D-mannosyl)-L-threonyl-[protein] + a di-trans,poly-cis-dolichyl phosphate + H(+) [RHEA:53396]
Member: dolichyl-phosphate beta-D-mannosyltransferase (EC 2.4.1.83). Genes: FCIRC_7462 (A0A8H5TU29)
  a di-trans,poly-cis-dolichyl phosphate + GDP-alpha-D-mannose = a di-trans,poly-cis-dolichyl beta-D-mannosyl phosphate + GDP [RHEA:21184]
Member: dolichyl-diphosphooligosaccharide--protein glycotransferase (EC 2.4.99.18). Genes: FCIRC_11257 (A0A8H5T037)
  a di-trans,poly-cis-dolichyl diphosphooligosaccharide + L-asparaginyl-[protein] = N(4)-(oligosaccharide-(1->4)-N-acetyl-beta-D-glucosaminyl-(1->4)-N-acetyl-beta-D-glucosaminyl)-L-asparaginyl-[protein] + a di-trans,poly-cis-dolichyl diphosphate + H(+) [RHEA:22980]
Member: GDP-Man:Man1GlcNAc2-PP-dolichol alpha-1,3-mannosyltransferase (EC 2.4.1.132); GDP-Man:Man2GlcNAc2-PP-dolichol alpha-1,6-mannosyltransferase (EC 2.4.1.257). Genes: FCIRC_2291 (A0A8H5UGY8)
  a beta-D-Man-(1->4)-beta-D-GlcNAc-(1->4)-alpha-D-GlcNAc-diphospho-di-trans,poly-cis-dolichol + GDP-alpha-D-mannose = an alpha-D-Man-(1->3)-beta-D-Man-(1->4)-beta-D-GlcNAc-(1->4)-alpha-D-GlcNAc-diphospho-di-trans,poly-cis-dolichol + GDP + H(+) [RHEA:29515]
  an alpha-D-Man-(1->3)-beta-D-Man-(1->4)-beta-D-GlcNAc-(1->4)-alpha-D-GlcNAc-diphospho-di-trans,poly-cis-dolichol + GDP-alpha-D-mannose = an alpha-D-Man-(1->3)-[alpha-D-Man-(1->6)]-beta-D-Man-(1->4)-beta-D-GlcNAc-(1->4)-alpha-D-GlcNAc-diphospho-di-trans,poly-cis-dolichol + GDP + H(+) [RHEA:29519]
Member: GDP-Man:Man3GlcNAc2-PP-dolichol alpha-1,2-mannosyltransferase (EC 2.4.1.131). Genes: FCIRC_3232 (A0A8H5UDC7)
  an alpha-D-Man-(1->3)-[alpha-D-Man-(1->6)]-beta-D-Man-(1->4)-beta-D-GlcNAc-(1->4)-alpha-D-GlcNAc-diphospho-di-trans,poly-cis-dolichol + 2 GDP-alpha-D-mannose = an alpha-D-Man-(1->2)-alpha-D-Man-(1->2)-alpha-D-Man-(1->3)-[alpha-D-Man-(1->6)]-beta-D-Man-(1->4)-beta-D-GlcNAc-(1->4)-alpha-D-GlcNAc-diphospho-di-trans,poly-cis-dolichol + 2 GDP + 2 H(+) [RHEA:29523]
Member: dolichyl-P-Man:Man5GlcNAc2-PP-dolichol alpha-1,3-mannosyltransferase (EC 2.4.1.258). Genes: FCIRC_4210 (A0A8H5X777)
  an alpha-D-Man-(1->2)-alpha-D-Man-(1->2)-alpha-D-Man-(1->3)-[alpha-D-Man-(1->6)]-beta-D-Man-(1->4)-beta-D-GlcNAc-(1->4)-alpha-D-GlcNAc-diphospho-di-trans,poly-cis-dolichol + a di-trans,poly-cis-dolichyl beta-D-mannosyl phosphate = an alpha-D-Man-(1->2)-alpha-D-Man-(1->2)-alpha-D-Man-(1->3)-[alpha-D-Man-(1->3)-alpha-D-Man-(1->6)]-beta-D-Man-(1->4)-beta-D-GlcNAc-(1->4)-alpha-D-GlcNAc-diphospho-di-trans,poly-cis-dolichol + a di-trans,poly-cis-dolichyl phosphate + H(+) [RHEA:29527]
Member: dolichyl-P-Man:Man7GlcNAc2-PP-dolichol alpha-1,6-mannosyltransferase (EC 2.4.1.260). Genes: FCIRC_2814 (A0A8H5UBV9)
  an alpha-D-Man-(1->2)-alpha-D-Man-(1->2)-alpha-D-Man-(1->3)-[alpha-D-Man-(1->2)-alpha-D-Man-(1->3)-alpha-D-Man-(1->6)]-beta-D-Man-(1->4)-beta-D-GlcNAc-(1->4)-alpha-D-GlcNAc-diphospho-di-trans,poly-cis-dolichol + a di-trans,poly-cis-dolichyl beta-D-mannosyl phosphate = an alpha-D-Man-(1->2)-alpha-D-Man-(1->2)-alpha-D-Man-(1->3)-[alpha-D-Man-(1->2)-alpha-D-Man-(1->3)-[alpha-D-Man-(1->6)]-alpha-D-Man-(1->6)]-beta-D-Man-(1->4)-beta-D-GlcNAc-(1->4)-alpha-D-GlcNAc-diphospho-di-trans,poly-cis-dolichol + a di-trans,poly-cis-dolichyl phosphate + H(+) [RHEA:29535]
Member: dolichyl-P-Glc:Glc2Man9GlcNAc2-PP-dolichol alpha-1,2-glucosyltransferase (EC 2.4.1.256). Genes: FCIRC_5942 (A0A8H5X3U3)
  an alpha-D-Glc-(1->3)-alpha-D-Glc-(1->3)-alpha-D-Man-(1->2)-alpha-D-Man-(1->2)-alpha-D-Man-(1->3)-[alpha-D-Man-(1->2)-alpha-D-Man-(1->3)-[alpha-D-Man-(1->2)-alpha-D-Man-(1->6)]-alpha-D-Man-(1->6)]-beta-D-Man-(1->4)-beta-D-GlcNAc-(1->4)-alpha-D-GlcNAc-diphospho-di-trans,poly-cis-dolichol + a di-trans,poly-cis-dolichyl beta-D-glucosyl phosphate = a alpha-D-Glc-(1->2)-alpha-D-Glc-(1->3)-alpha-D-Glc-(1->3)-alpha-D-Man-(1->2)-alpha-D-Man-(1->2)-alpha-D-Man-(1->3)-[alpha-D-Man-(1->2)-alpha-D-Man-(1->3)-[alpha-D-Man-(1->2)-alpha-D-Man-(1->6)]-alpha-D-Man-(1->6)]-beta-D-Man-(1->4)-beta-D-GlcNAc-(1->4)-alpha-D-GlcNAc-diphospho-di-trans,poly-cis-dolichol + a di-trans,poly-cis-dolichyl phosphate + H(+) [RHEA:29543]
Member: dolichyl-P-Glc:Glc1Man9GlcNAc2-PP-dolichol alpha-1,3-glucosyltransferase (EC 2.4.1.265). Genes: FCIRC_1976 (A0A8H5UD32)
  an alpha-D-Glc-(1->3)-alpha-D-Man-(1->2)-alpha-D-Man-(1->2)-alpha-D-Man-(1->3)-[alpha-D-Man-(1->2)-alpha-D-Man-(1->3)-[alpha-D-Man-(1->2)-alpha-D-Man-(1->6)]-alpha-D-Man-(1->6)]-beta-D-Man-(1->4)-beta-D-GlcNAc-(1->4)-alpha-D-GlcNAc-diphospho-di-trans,poly-cis-dolichol + a di-trans,poly-cis-dolichyl beta-D-glucosyl phosphate = an alpha-D-Glc-(1->3)-alpha-D-Glc-(1->3)-alpha-D-Man-(1->2)-alpha-D-Man-(1->2)-alpha-D-Man-(1->3)-[alpha-D-Man-(1->2)-alpha-D-Man-(1->3)-[alpha-D-Man-(1->2)-alpha-D-Man-(1->6)]-alpha-D-Man-(1->6)]-beta-D-Man-(1->4)-beta-D-GlcNAc-(1->4)-alpha-D-GlcNAc-diphospho-di-trans,poly-cis-dolichol + a di-trans,poly-cis-dolichyl phosphate + H(+) [RHEA:31307]
Member: ditrans,polycis-polyprenyl diphosphate synthase [(2E,6E)-farnesyl diphosphate specific] (EC 2.5.1.87). Genes: FCIRC_7911 (A0A8H5TR41)
  n isopentenyl diphosphate + (2E,6E)-farnesyl diphosphate = a di-trans,poly-cis-polyprenyl diphosphate + n diphosphate [RHEA:53008]
Member: dolichyl-phosphate-mannose--protein mannosyltransferase (EC 2.4.1.109). Genes: FCIRC_3954 (A0A8H5UAX6), FCIRC_273 (A0A8H5XDZ8)
  a di-trans,poly-cis-dolichyl beta-D-mannosyl phosphate + L-threonyl-[protein] = 3-O-(alpha-D-mannosyl)-L-threonyl-[protein] + a di-trans,poly-cis-dolichyl phosphate + H(+) [RHEA:53396]
  a di-trans,poly-cis-dolichyl beta-D-mannosyl phosphate + L-seryl-[protein] = 3-O-(alpha-D-mannosyl)-L-seryl-[protein] + a di-trans,poly-cis-dolichyl phosphate + H(+) [RHEA:17377]
Member: mannosyl-oligosaccharide 1,2-alpha-mannosidase (EC 3.2.1.113). Genes: FCIRC_12268 (A0A8H5T010), FCIRC_10786 (A0A8H5T7N6)
  N(4)-(alpha-D-Man-(1->2)-alpha-D-Man-(1->2)-alpha-D-Man-(1->3)-[alpha-D-Man-(1->2)-alpha-D-Man-(1->3)-[alpha-D-Man-(1->2)-alpha-D-Man-(1->6)]-alpha-D-Man-(1->6)]-beta-D-Man-(1->4)-beta-D-GlcNAc-(1->4)-beta-D-GlcNAc)-L-asparaginyl-[protein] (N-glucan mannose isomer 9A1,2,3B1,2,3) + 4 H2O = N(4)-(alpha-D-Man-(1->3)-[alpha-D-Man-(1->3)-[alpha-D-Man-(1->6)]-alpha-D-Man-(1->6)]-beta-D-Man-(1->4)-beta-D-GlcNAc-(1->4)-beta-D-GlcNAc)-L-asparaginyl-[protein] (N-glucan mannose isomer 5A1,2) + 4 beta-D-mannose [RHEA:56008]
  N(4)-(alpha-D-Man-(1->2)-alpha-D-Man-(1->2)-alpha-D-Man-(1->3)-[alpha-D-Man-(1->3)-[alpha-D-Man-(1->2)-alpha-D-Man-(1->6)]-alpha-D-Man-(1->6)]-beta-D-Man-(1->4)-beta-D-GlcNAc-(1->4)-beta-D-GlcNAc)-L-asparaginyl-[protein] (N-glucan mannose isomer 8A1,2,3B1,3) + 3 H2O = N(4)-(alpha-D-Man-(1->3)-[alpha-D-Man-(1->3)-[alpha-D-Man-(1->6)]-alpha-D-Man-(1->6)]-beta-D-Man-(1->4)-beta-D-GlcNAc-(1->4)-beta-D-GlcNAc)-L-asparaginyl-[protein] (N-glucan mannose isomer 5A1,2) + 3 beta-D-mannose [RHEA:56028]
Member: mannosyl-oligosaccharide 1,2-alpha-mannosidase (EC 3.2.1.113). Genes: FCIRC_7323 (A0A8H5TNA2)
  N(4)-(alpha-D-Man-(1->2)-alpha-D-Man-(1->2)-alpha-D-Man-(1->3)-[alpha-D-Man-(1->3)-[alpha-D-Man-(1->2)-alpha-D-Man-(1->6)]-alpha-D-Man-(1->6)]-beta-D-Man-(1->4)-beta-D-GlcNAc-(1->4)-beta-D-GlcNAc)-L-asparaginyl-[protein] (N-glucan mannose isomer 8A1,2,3B1,3) + 3 H2O = N(4)-(alpha-D-Man-(1->3)-[alpha-D-Man-(1->3)-[alpha-D-Man-(1->6)]-alpha-D-Man-(1->6)]-beta-D-Man-(1->4)-beta-D-GlcNAc-(1->4)-beta-D-GlcNAc)-L-asparaginyl-[protein] (N-glucan mannose isomer 5A1,2) + 3 beta-D-mannose [RHEA:56028]
  N(4)-(alpha-D-Man-(1->2)-alpha-D-Man-(1->2)-alpha-D-Man-(1->3)-[alpha-D-Man-(1->2)-alpha-D-Man-(1->3)-[alpha-D-Man-(1->2)-alpha-D-Man-(1->6)]-alpha-D-Man-(1->6)]-beta-D-Man-(1->4)-beta-D-GlcNAc-(1->4)-beta-D-GlcNAc)-L-asparaginyl-[protein] (N-glucan mannose isomer 9A1,2,3B1,2,3) + 4 H2O = N(4)-(alpha-D-Man-(1->3)-[alpha-D-Man-(1->3)-[alpha-D-Man-(1->6)]-alpha-D-Man-(1->6)]-beta-D-Man-(1->4)-beta-D-GlcNAc-(1->4)-beta-D-GlcNAc)-L-asparaginyl-[protein] (N-glucan mannose isomer 5A1,2) + 4 beta-D-mannose [RHEA:56008]
Member: polyprenal reductase (EC 1.3.1.94). Genes: FCIRC_1088 (A0A8H5UJN5)
  a di-trans,poly-cis-dolichal + NADP(+) = a di-trans,poly-cis-polyprenal + NADPH + H(+) [RHEA:80727]
Other members. Genes: FCIRC_13969 (A0A8H5SJD6), FCIRC_12130 (A0A8H5SV63), FCIRC_12899 (A0A8H5SWQ0), FCIRC_11746 (A0A8H5SXE1), FCIRC_10313 (A0A8H5TAL1), FCIRC_7075 (A0A8H5TQ63), FCIRC_6567 (A0A8H5TTJ6), FCIRC_5390 (A0A8H5U308), FCIRC_5769 (A0A8H5U3T8), FCIRC_5566 (A0A8H5U5D3), FCIRC_3448 (A0A8H5U7I2), FCIRC_3998 (A0A8H5UAI7), FCIRC_3693 (A0A8H5UBY2), FCIRC_3476 (A0A8H5UCQ5), FCIRC_1747 (A0A8H5UDY6), FCIRC_13254 (A0A8H5WEV6)
